Organism: Aliicoccus persicus. Proteins placed by automatic annotation (unreviewed entries).

Member: preQ1 synthase (EC 1.7.1.13). Genes: queF (SAMN05192557_1105, A0A662Z302)
  7-aminomethyl-7-carbaguanine + 2 NADP(+) = 7-cyano-7-carbaguanine + 2 NADPH + 3 H(+) [RHEA:13409]
Member: tRNA-guanosine(34) preQ1 transglycosylase (EC 2.4.2.29). Genes: tgt (SAMN05192557_0536, A0A662Z4U8)
  7-aminomethyl-7-carbaguanine + guanosine(34) in tRNA = 7-aminomethyl-7-carbaguanosine(34) in tRNA + guanine [RHEA:24104]
Member: S-adenosylmethionine:tRNA ribosyltransferase-isomerase (EC 2.4.99.17). Genes: queA (SAMN05192557_0537, A0A662Z1T9)
  7-aminomethyl-7-carbaguanosine(34) in tRNA + S-adenosyl-L-methionine = epoxyqueuosine(34) in tRNA + adenine + L-methionine + 2 H(+) [RHEA:32155]

Pathway: tRNA-queuosine biosynthesis (trna modification) in Aliicoccus persicus.
